Pathway: Homologous recombination - Salinimonas sediminis
KEGG pathway salm03440
Organism: Salinimonas sediminis (Prokaryotes > Bacteria > other Gammaproteobacteria > Salinimonas)
Projected from a reference pathway through KEGG orthologs, so not all of it need apply to this organism.
Class: Genetic Information Processing > Replication and repair

## Genes
  recJ (D0Y50_03120): single-stranded-DNA-specific exonuclease RecJ [K07462; EC 3.1.-.-]
  ssb (D0Y50_18275): single-stranded DNA-binding protein [K03111]
  recF (D0Y50_19395): DNA replication/repair protein RecF [K03629]
  recO (D0Y50_03130): DNA repair protein RecO [K03584]
  recR (D0Y50_12675): recombination protein RecR [K06187]
  recA (D0Y50_04010): recombinase RecA [K03553]
  D0Y50_19325: DNA polymerase I [K02335; EC 2.7.7.7]
  ruvA (D0Y50_05865): Holliday junction branch migration protein RuvA [K03550]
  ruvB (D0Y50_05870): Holliday junction branch migration DNA helicase RuvB [K03551; EC 5.6.2.4]
  ruvC (D0Y50_05860): crossover junction endodeoxyribonuclease RuvC [K01159; EC 3.1.21.10]
  recG (D0Y50_18620): ATP-dependent DNA helicase RecG [K03655; EC 5.6.2.4]
  recB (D0Y50_11595): exodeoxyribonuclease V subunit beta [K03582; EC 3.1.11.5]
  recC (D0Y50_11600): exodeoxyribonuclease V subunit gamma [K03583; EC 3.1.11.5]
  D0Y50_04085: AAA family ATPase [K03581; EC 3.1.11.5]
  recD (D0Y50_11590): exodeoxyribonuclease V subunit alpha [K03581; EC 3.1.11.5]
  D0Y50_04425: DNA polymerase III subunit alpha [K02337; EC 2.7.7.7]
  D0Y50_19400: DNA polymerase III subunit beta [K02338; EC 2.7.7.7]
  holA (D0Y50_08620): DNA polymerase III subunit delta [K02340; EC 2.7.7.7]
  holB (D0Y50_07975): DNA polymerase III subunit delta' [K02341; EC 2.7.7.7]
  D0Y50_05265: DNA polymerase III subunit epsilon [K02342; EC 2.7.7.7]
  D0Y50_07795: DNA polymerase III subunit epsilon [K02342; EC 2.7.7.7]
  D0Y50_16420: 3'-5' exonuclease [K02342; EC 2.7.7.7]
  D0Y50_15290: DNA polymerase III subunit chi [K02339; EC 2.7.7.7]
  D0Y50_17195: primosomal protein N' [K04066; EC 5.6.2.4]
  D0Y50_00045: flavodoxin [K02317]
  D0Y50_00855: DNA polymerase III subunit epsilon [K02342; EC 2.7.7.7]
